A KEGG organism pathway
Organism: Staphylococcus hyicus (Prokaryotes > Bacteria > Bacilli > Staphylococcus)
Derived from the reference map by orthology, which does not show that the pathway is active here.
Only part of this genome's gene assignments is listed here.

## Reactions
- D-Fructose 6-phosphate <=> D-Mannose 6-phosphate. D-Mannose 6-phosphate <=> D-Fructose 6-phosphate (R00772, EC 5.3.1.8). Catalysed by mannose-6-phosphate isomerase: manA (SHYC_03560).
- D-Fructose => D-Fructose 6-phosphate. ATP + D-Fructose <=> ADP + D-Fructose 6-phosphate (R00760, EC 2.7.1.4). Catalysed by fructokinase: SHYC_11730.
- D-Fructose 6-phosphate => D-Fructose 1,6-bisphosphate. ATP + D-Fructose 6-phosphate <=> ADP + D-Fructose 1,6-bisphosphate (R00756, EC 2.7.1.11). Catalysed by 6-phosphofructokinase 1: pfkA (SHYC_06140).
- D-Fructose 1,6-bisphosphate => D-Fructose 6-phosphate. D-Fructose 1,6-bisphosphate + H2O <=> D-Fructose 6-phosphate + Orthophosphate (R00762, EC 3.1.3.11). Catalysed by fructose-1,6-bisphosphatase III: fbp (SHYC_02300).
- D-Fructose 1,6-bisphosphate <=> D-Glyceraldehyde 3-phosphate. D-Fructose 1,6-bisphosphate <=> Glycerone phosphate + D-Glyceraldehyde 3-phosphate (R01068, EC 4.1.2.13). Catalysed by fructose-bisphosphate aldolase, class I: fda (SHYC_01360); fructose-bisphosphate aldolase, class II: fba (SHYC_03655).
- D-Glyceraldehyde 3-phosphate <=> Glycerone phosphate (R01015, EC 5.3.1.1). Catalysed by triosephosphate isomerase (TIM): tpiA (SHYC_09815).
- D-Fructose 1-phosphate <=> Glycerone phosphate + D-Glyceraldehyde (R02568, EC 4.1.2.13). Catalysed by fructose-bisphosphate aldolase, class I: fda; fructose-bisphosphate aldolase, class II: fba.
- D-Fructose 1-phosphate => D-Fructose 1,6-bisphosphate. ATP + D-Fructose 1-phosphate <=> ADP + D-Fructose 1,6-bisphosphate (R13203, EC 2.7.1.56). Catalysed by 1-phosphofructokinase: fruK (SHYC_10205).
- D-Fructose => D-Fructose 1-phosphate. Protein N(pi)-phospho-L-histidine + D-Fructose <=> Protein histidine + D-Fructose 1-phosphate (R03232, EC 2.7.1.202). Catalysed by fructose PTS system EIIBC or EIIC component: fruA (SHYC_10200).
- D-Mannose => D-Mannose 6-phosphate. Protein N(pi)-phospho-L-histidine + D-Mannose <=> Protein histidine + D-Mannose 6-phosphate (R02630, EC 2.7.1.191). Catalysed by mannose PTS system EIIBCA component: SHYC_01790.

Name of this pathway: Fructose and mannose metabolism - Staphylococcus hyicus
KEGG pathway shu00051
Class: Metabolism > Carbohydrate metabolism
